# mRNA surveillance pathway - Drosophila melanogaster (fruit fly)
KEGG pathway dme03015
Organism: Drosophila melanogaster (fruit fly) (Eukaryotes > Animals > Insects > Diptera)
The steps and any description are KEGG's general ones. This genome's genes are matched to them by orthology.
Class: Genetic Information Processing > Translation

The mRNA surveillance pathway is a quality control mechanism that detects and degrades abnormal mRNAs. These pathways include nonsense-mediated mRNA decay (NMD), nonstop mRNA decay (NSD), and no-go decay (NGD). NMD is a mechanism that eliminates mRNAs containing premature translation-termination codons (PTCs). In vertebrates, PTCs trigger efficient NMD when located upstream of an exon junction complex (EJC). Upf3, together with Upf1 and Upf2, may signal the presence of the PTC to the 5'end of the transcript, resulting in decapping and rapid exonucleolytic digestion of the mRNA. In the NSD pathway, which targets mRNAs lacking termination codons, the ribosome is believed to translate through the 3' untranslated region and stall at the end of the poly(A) tail. NSD involves an eRF3-like protein, Ski7p, which is hypothesized to bind the empty A site of the ribosome and recruit the exosome to degrade the mRNA from the 3' end. NGD targets mRNAs with stalls in translation elongation for endonucleolytic cleavage in a process involving the Dom34 and Hbs1 proteins.

Interactions and regulation (reference wiring, genes placed by orthology):
Cbp80/CG7907 binds Cbp20 and Upf1.
Cpsf5 binds Cpsf6.
cbc binds Pcf11.
The complex of Fip1 + Cpsf73 + Cpsf100 + Cpsf160 + Clp binds the complex of Wdr33 + Wdr82/CG3515 + PpD5 group (PpD5, flw, PpN58A, Pp1-Y2, Y:<9833..>10786 Pp1-Y1, PpD6, PpY-55A, Pp1-87B, Pp1alpha-96A, Pp1-13C) + Ssu72.
sbr/nxf4/Nxf3 binds Nxt1.
Sym binds the complex of CstF50 + CstF64 + su(f).
Hrb27C group (Hrb27C, Rbp6, msi, Rb97D, Rbp4) binds pAbp.
eRF1 binds the complex of Upf1 + Upf2 + Upf3.
The complex of Upf1 + Upf2 + Upf3 binds eRF3.
eRF3 binds pAbp.
nonC binds mts group (mts, tws, CG4733, CG32568, wdb, wrd, Pp2A-29B).
nonC activates Upf1 by phosphorylation and binding.
mts group binds Smg5 and Smg6.
Smg5 binds Upf1.
Smg6 binds Upf1.
HBS1 binds pelo.

Genes:
Cpsf160 (Dmel_CG10110): cleavage and polyadenylation specificity factor 160, isoform A [K14401]
PpD5 (Dmel_CG10138): protein phosphatase D5 [K06269; EC 3.1.3.16]
Pcf11 (Dmel_CG10228): Pcf11 cleavage and polyadenylation factor subunit, isoform B [K14400]
TBPH (Dmel_CG10327): TAR DNA-binding protein-43 homolog, isoform E [K23600]
Hrb27C (Dmel_CG10377): heterogeneous nuclear ribonucleoprotein at 27C, isoform D [K14411]
Acn (Dmel_CG10473): acinus, isoform C [K12875]
Fip1 (Dmel_CG1078): factor interacting with poly(A) polymerase 1 [K14405]
PpY-55A (Dmel_CG10930): protein phosphatase Y at 55A, isoform B [K06269; EC 3.1.3.16]
Ref1 (Dmel_CG1101): RNA and export factor binding protein 1 [K12881]
Wdr33 (Dmel_CG1109): WD repeat domain 33, isoform A [K15542]
Upf3 (Dmel_CG11184): Upf3, isoform D [K14328]
Srrm1 (Dmel_CG11274): Serine-arginine repetitive matrix 1 [K13171]
Cbp20 (Dmel_CG12357): cap binding protein 20 [K12883]
Nxt1 (Dmel_CG12752): NTF2-related export protein 1, isoform A [K14285]
btz (Dmel_CG12878): barentsz, isoform C [K14323]
Ssu72 (Dmel_CG14216): Ssu72 CTD phosphatase, isoform B [K15544; EC 3.1.3.16]
Gle1 (Dmel_CG14749): Gle1 RNA export mediator [K18723]
Upf1 (Dmel_CG1559): Upf1 RNA helicase, isoform B [K14326; EC 5.6.2.5, 5.6.2.3]
sbr (Dmel_CG1664): small bristles, isoform A [K14284]
RnpS1 (Dmel_CG16788): RNA-binding protein S1 [K14325]
3L:27279316..>27422159 Dbp80 (Dmel_CG17023): dead box protein 80, isoform B [K18655; EC 5.6.2.7]
Ref2 (Dmel_CG17031): RNA and export factor binding protein 2, isoform B [K12881]
su(f) (Dmel_CG17170): suppressor of forked, isoform F [K14408]
Pp2A-29B (Dmel_CG17291): protein phosphatase 2A at 29B, isoform C [K03456]
Wdr82 (Dmel_CG17293): WD repeat domain 82 [K14962]
mRNA-cap (Dmel_CG1810): mRNA-capping-enzyme [K13917; EC 2.7.7.50, 3.6.1.74]
HBS1 (Dmel_CG1898): HBS1, isoform B [K14416]
Cpsf100 (Dmel_CG1957): cleavage and polyadenylation specificity factor 100 [K14402]
flw (Dmel_CG2096): flapwing, isoform C [K06269; EC 3.1.3.16]
Sym (Dmel_CG2097): symplekin [K06100]
Pabp2 (Dmel_CG2163): Pabp2, isoform A [K14396]
Upf2 (Dmel_CG2253): Upf2 [K14327]
CstF50 (Dmel_CG2261): cleavage stimulation factor 50 kD subunit [K14406]
Pym (Dmel_CG30176): partner of Y14 and mago [K14294]
nxf4 (Dmel_CG31501): nuclear export factor 4 [K14284]
Nxf3 (Dmel_CG32135): nuclear export factor 3, isoform E [K14284]
Rbp6 (Dmel_CG32169): RNA-binding protein 6, isoform A [K14411]
PpN58A (Dmel_CG3245): protein phosphatase N at 58A [K06269; EC 3.1.3.16]
CG32568 (Dmel_CG32568): uncharacterized protein, isoform C [K11584]
nonC (Dmel_CG32743): no-on-and-no-off transient C, isoform B [K08873; EC 2.7.11.1]
CG34334 (Dmel_CG34334): uncharacterized protein [K14325]
CG3515 (Dmel_CG3515): uncharacterized protein [K14962]
caz (Dmel_CG3606): cabeza, isoform B [K13098]
Clp (Dmel_CG3642): clipper [K14404]
Rnmt (Dmel_CG3688): RNA guanine-7 methyltransferase [K00565; EC 2.1.1.56]
Cpsf5 (Dmel_CG3689): cleavage and polyadenylation specific factor 5, isoform C [K14397]
pelo (Dmel_CG3959): pelota [K06965]
Pp1-Y2 (Dmel_CG40448): protein phosphatase 1, Y-linked 2 [K06269; EC 3.1.3.16]
Y:<9833..>10786 Pp1-Y1 (Dmel_CG41534): protein phosphatase 1, Y-linked 1 [K06269; EC 3.1.3.16]
CG4733 (Dmel_CG4733): uncharacterized protein, isoform C [K11583]
msi (Dmel_CG5099): musashi, isoform C [K14411]
pAbp (Dmel_CG5119): poly(A) binding protein, isoform A [K13126]
eRF1 (Dmel_CG5605): eukaryotic translation release factor 1, isoform A [K03265]
wdb (Dmel_CG5643): widerborst, isoform H [K11584]
Pp1-87B (Dmel_CG5650): protein phosphatase 1 at 87B [K06269; EC 3.1.3.16]
cbc (Dmel_CG5970): crowded by cid [K14399; EC 2.7.1.78]
Bin1 (Dmel_CG6046): bicoid interacting protein 1, isoform B [K14324]
tws (Dmel_CG6235): twins, isoform I [K04354]
Rb97D (Dmel_CG6354): ribonuclear protein at 97D, isoform I [K14411]
Smg6 (Dmel_CG6369): Smg6 [K11124; EC 3.1.-.-]
eRF3 (Dmel_CG6382): eukaryotic translation release factor 3, isoform B [K03267]
Pp1alpha-96A (Dmel_CG6593): protein phosphatase 1alpha at 96A, isoform B [K06269; EC 3.1.3.16]
Cbp80 (Dmel_CG7035): cap binding protein 80, isoform B [K12882]
mts (Dmel_CG7109): microtubule star, isoform B [K04382; EC 3.1.3.16]
Cpsf6 (Dmel_CG7185): cleavage and polyadenylation specific factor 6, isoform A [K14398]
Hel25E (Dmel_CG7269): helicase at 25E, isoform A [K12812; EC 5.6.2.7]
CG7483 (Dmel_CG7483): uncharacterized protein [K13025; EC 5.6.2.7]
CstF64 (Dmel_CG7697): cleavage stimulation factor 64 kD subunit [K14407]
Cpsf73 (Dmel_CG7698): cleavage and polyadenylation specificity factor 73 [K14403; EC 3.1.27.-]
cocoon (Dmel_CG7804): cocoon, isoform B [K23600]
CG7907 (Dmel_CG7907): uncharacterized protein, isoform B [K12882]
wrd (Dmel_CG7913): well-rounded, isoform K [K11584]
Pnn (Dmel_CG8383): pinin, isoform B [K13114]
tsu (Dmel_CG8781): tsunagi [K12876]
PpD6 (Dmel_CG8822): protein phosphatase D6 [K06269; EC 3.1.3.16]
Smg5 (Dmel_CG8954): Smg5 nonsense mediated mRNA decay factor, isoform C [K11125]
Pp1-13C (Dmel_CG9156): protein phosphatase 1 at 13C [K06269; EC 3.1.3.16]
mago (Dmel_CG9401): mago nashi [K12877]
Rbp4 (Dmel_CG9654): RNA-binding protein 4 [K14411]
hrg (Dmel_CG9854): hiiragi, isoform C [K14376; EC 2.7.7.19]

Related pathways:
Nucleocytoplasmic transport; RNA degradation; Spliceosome

References:
Maquat LE. Nonsense-mediated mRNA decay: splicing, translation and mRNP dynamics. Nat Rev Mol Cell Biol 5:89-99 (2004) doi:10.1038/nrm1310
Amrani N et al. Early nonsense: mRNA decay solves a translational problem. Nat Rev Mol Cell Biol 7:415-25 (2006) doi:10.1038/nrm1942
Eulalio A et al. P bodies: at the crossroads of post-transcriptional pathways. Nat Rev Mol Cell Biol 8:9-22 (2007) doi:10.1038/nrm2080
Mandel CR et al. Protein factors in pre-mRNA 3'-end processing. Cell Mol Life Sci 65:1099-122 (2008) doi:10.1007/s00018-007-7474-3
Clement SL and Lykke-Andersen J. No mercy for messages that mess with the ribosome. Nat Struct Mol Biol 13:299-301 (2006) doi:10.1038/nsmb0406-299
